Phospholipid biosynthesis in Halopenitus persicus CBA1233

Genome GCF_002355635.1 (Euryarchaeota); 3 of 8 orthologous groups present.

- Cls, Phosphatidylserine/phosphatidylglycerophosphate/cardiolipin synthase (COG1502; EC 2.7.8.8): CPZ00_RS12155 (WP_233255087.1, 608 aa)
- Psd, Phosphatidylserine decarboxylase (COG0688; EC 4.1.1.65): CPZ00_RS07860 (WP_269845461.1, 258 aa)
- PgsA, Phosphatidylglycerophosphate synthase (COG0558; EC 2.7.8.5): CPZ00_RS07495 (WP_157744206.1, 251 aa), CPZ00_RS14470 (WP_096391740.1, 219 aa)
Not found in this genome: PlsB (COG2937), PlsC (COG0204), CdsA (COG0575), PgpA (COG1267), PgpB (COG0671)
